Organism: Gloeothece verrucosa PCC 7822, genome GCF_000147335.1 (Cyanobacteriota); 7 of 8 orthologous groups of one pathway present.

- Zwf, Glucose-6-phosphate dehydrogenase (COG0364; EC 1.1.1.49): CYAN7822_RS20440 (WP_013324154.1, 509 aa)
- Pgl, 6-phosphogluconolactonase (COG0363; EC 3.1.1.31): CYAN7822_RS00820 (WP_013320333.1, 240 aa), CYAN7822_RS09945 (WP_041933195.1, 274 aa)
- Gnd, 6-phosphogluconate dehydrogenase (COG0362; EC 1.1.1.44): CYAN7822_RS14745 (WP_013323065.1, 473 aa)
- Rpe, Ribulose-5-phosphate 3-epimerase (COG0036; EC 5.1.3.1): CYAN7822_RS00585 (WP_013320285.1, 235 aa)
- RpiA, Ribose 5-phosphate isomerase A (COG0120; EC 5.3.1.6): CYAN7822_RS00095 (WP_013320182.1, 237 aa)
- TktA, Transketolase (COG0021; EC 2.2.1.1): CYAN7822_RS05225 (WP_013321191.1, 668 aa), CYAN7822_RS09580 (WP_013322051.1, 637 aa)
- TalB, Transaldolase (COG0176; EC 2.2.1.2): CYAN7822_RS17620 (WP_013323613.1, 211 aa), CYAN7822_RS20435 (WP_013324153.1, 383 aa), CYAN7822_RS26490 (WP_013325338.1, 392 aa)
Not found in this genome: RpiB (COG0698)

Pathway or system: Pentose phosphate pathway.
